CMP-3-deoxy-D-manno-octulosonate biosynthesis in Stenotrophomonas pictorum JCM 9942

Class: Nucleotide-sugar biosynthesis. Proteins placed by automatic annotation (unreviewed entries).

Sub-pathway: CMP-3-deoxy-D-manno-octulosonate from 3-deoxy-D-manno-octulosonate and CTP
Step 1 of 1: 3-deoxy-manno-octulosonate cytidylyltransferase (EC 2.7.7.38). Genes: kdsB (ARC78_00065, A0A0R0AK40)
  3-deoxy-alpha-D-manno-oct-2-ulosonate + CTP = CMP-3-deoxy-beta-D-manno-octulosonate + diphosphate [RHEA:23448]
